Urate degradation in Trichodelitschia bisporula

Class: Purine metabolism. Proteins placed by automatic annotation (unreviewed entries).

Sub-pathway: (S)-allantoin from urate
Step 1 of 3: factor independent urate hydroxylase (EC 1.7.3.3). Genes: EJ06DRAFT_532281 (A0A6G1HRJ9)
  urate + O2 + H2O = 5-hydroxyisourate + H2O2 [RHEA:21368]
